Fatty acid synthesis in Runella zeae DSM 19591
Subsystem of EMBL GEMs Runella zeae DSM 19591, a genome-scale metabolic model of Runella zeae DSM 19591. It holds 3 reactions and 2 genes.
The model file names no subsystems; reactions are grouped by the subsystem or pathway that their identifiers have in BiGG, VMH, KEGG or MetaCyc, so a group may be only a fragment of its pathway.

1. B-ketoacyl synthetase (octadecanoate) (KAS13), EC 2.3.1.41
   Acetyl-CoA + 23 H+ + 8 Malonyl-CoA + 16 Nicotinamide adenine dinucleotide phosphate - reduced -> 8 CO2 + 9 Coenzyme A + 7 H2O + 16 Nicotinamide adenine dinucleotide phosphate + Octadecanoate (n-C18:0)  (cytosol)
   Genes: WP_028667052.1 and WP_028668430.1

2. B-ketoacyl synthetase (n-C18:1) (KAS17)
   Acetyl-CoA + 22 H+ + 8 Malonyl-CoA + 15 Nicotinamide adenine dinucleotide phosphate - reduced -> 8 CO2 + 9 Coenzyme A + 7 H2O + 15 Nicotinamide adenine dinucleotide phosphate + Octadecenoate (n-C18:1)  (cytosol)
   Genes: WP_028667052.1 and WP_028668430.1

3. B-ketoacyl synthetase (n-C16:1) (KAS7)
   Acetyl-CoA + 19 H+ + 7 Malonyl-CoA + 13 Nicotinamide adenine dinucleotide phosphate - reduced -> 7 CO2 + 8 Coenzyme A + 6 H2O + Hexadecenoate (n-C16:1) + 13 Nicotinamide adenine dinucleotide phosphate  (cytosol)
   Genes: WP_028667052.1 and WP_028668430.1

Genes: WP_028667052.1, WP_028668430.1